# Photosynthesis > photophosphorylation > photosystem II > photosynthetic acclimation > thylakoid grana stacking

Organism: Manihot esculenta
Source: MapMan bin assignment (MapMan store resource 540)

Photosynthesis > photophosphorylation > photosystem II > photosynthetic acclimation > thylakoid grana stacking > regulatory factor (RIQ) (2):
LOC110617485, LOC110616591

Photosynthesis > photophosphorylation > photosystem II > photosynthetic acclimation > thylakoid grana stacking > regulatory factor (CURT) (7):
- LOC110614558 (protein CURVATURE THYLAKOID 1B, chloroplastic)
- LOC110614639 (protein CURVATURE THYLAKOID 1A, chloroplastic)
- LOC110614891 (protein CURVATURE THYLAKOID 1A, chloroplastic)
- LOC110625943 (protein CURVATURE THYLAKOID 1C, chloroplastic)
- LOC110627296 (protein CURVATURE THYLAKOID 1B, chloroplastic)
- LOC110628111 (protein CURVATURE THYLAKOID 1D, chloroplastic)
- LOC110629053 (protein CURVATURE THYLAKOID 1D, chloroplastic)

Identifier: 1.1.1.5.4
Parent bin: Photosynthesis > photophosphorylation > photosystem II > photosynthetic acclimation
Child terms with annotated genes: Photosynthesis > photophosphorylation > photosystem II > photosynthetic acclimation > thylakoid grana stacking > regulatory factor (RIQ) (2); Photosynthesis > photophosphorylation > photosystem II > photosynthetic acclimation > thylakoid grana stacking > regulatory factor (CURT) (7)
